Organism: Desulfurispirillum indicum S5, genome GCF_000177635.2 (Other_Bacteria); 3 of 18 orthologous groups of one pathway present.

- VirB4, Type IV secretion system ATPase VirB4 (COG3451): SELIN_RS07565 (WP_013506078.1, 850 aa)
- VirD4, Type IV secretion/DNA transfer system ATPase VirD4/TraG/TraD (COG3505): SELIN_RS07415 (WP_013506048.1, 460 aa)
- TraF, Type IV secretion/DNA transfer system protease TraF (COG4959): SELIN_RS13950 (WP_083805965.1, 165 aa)
Not found in this genome: VirB1 (COG6031), VirB2 (COG3838), VirB3 (COG3702), VirB5 (COG6032), VirB6 (COG3704), VirB7 (COG6033), VirB8 (COG3736), VirB9 (COG3504), VirB10 (COG2948), VirB11 (COG0630), VirD2 (COG3843), VirJ (COG3946), TrbD (COG5268), TrbF (COG3701), TrbL (COG3846)

Pathway or system: Type IV secretion system.
